Biotin biosynthesis in Candidatus Propionivibrio aalborgensis

Class: Cofactor biosynthesis. Proteins placed by automatic annotation (unreviewed entries).

Sub-pathway: 7,8-diaminononanoate from 8-amino-7-oxononanoate (SAM route)
Step 1 of 1: adenosylmethionine--8-amino-7-oxononanoate transaminase (EC 2.6.1.62). Genes: bioA (PROAA_3470003, A0A1A8XXV6)
  (8S)-8-amino-7-oxononanoate + S-adenosyl-L-methionine = S-adenosyl-4-methylsulfanyl-2-oxobutanoate + (7R,8S)-7,8-diammoniononanoate [RHEA:16861]

Sub-pathway: biotin from 7,8-diaminononanoate
Step 2 of 2: biotin synthase (EC 2.8.1.6). Genes: bioB (PROAA_1400015, A0A1A8XIJ1)
  (4R,5S)-dethiobiotin + (sulfur carrier)-SH + 2 reduced [2Fe-2S]-[ferredoxin] + 2 S-adenosyl-L-methionine = (sulfur carrier)-H + biotin + 2 5'-deoxyadenosine + 2 L-methionine + 2 oxidized [2Fe-2S]-[ferredoxin] [RHEA:22060]

Not placed at a step:
Member: malonyl-[acyl-carrier protein] O-methyltransferase (EC 2.1.1.197). Genes: bioC (PROAA_1400014, A0A1A8XKS4), bioC (PROAA_3740003, A0A1A8Y154)
  malonyl-[ACP] + S-adenosyl-L-methionine = malonyl-[ACP] methyl ester + S-adenosyl-L-homocysteine [RHEA:17105]
